Organism: Oryza alta
Source: MapMan bin assignment (PLAZA 5.0)

Ent-copalyl diphosphate synthase (5):
GWHGAZTO017698, GWHGAZTO028083, GWHGAZTO028078, GWHGAZTO028068, GWHGAZTO070752

Ent-kaurene synthase (6):
GWHGAZTO019137 GWHGAZTO066963 GWHGAZTO081072 GWHGAZTO031383 GWHGAZTO070745 GWHGAZTO028073

Ent-kaurene oxidase (1):
GWHGAZTO085514

Ent-kaurenoic acid oxidase (3):
GWHGAZTO039370, GWHGAZTO088089, GWHGAZTO088091

20-oxidase (7):
GWHGAZTO006305, GWHGAZTO027682, GWHGAZTO034912, GWHGAZTO042222, GWHGAZTO058638, GWHGAZTO083820, GWHGAZTO089888

3-oxidase (2):
GWHGAZTO053500, GWHGAZTO033014

MapMan bin: Phytohormone action > gibberellin > biosynthesis
Identifier: 11.6.1
Parent bin: Phytohormone action > gibberellin
Child terms with annotated genes: Phytohormone action > gibberellin > biosynthesis > ent-copalyl diphosphate synthase (5); Phytohormone action > gibberellin > biosynthesis > ent-kaurene synthase (6); Phytohormone action > gibberellin > biosynthesis > ent-kaurene oxidase (1); Phytohormone action > gibberellin > biosynthesis > ent-kaurenoic acid oxidase (3); Phytohormone action > gibberellin > biosynthesis > gibberellin 20-oxidase (7); Phytohormone action > gibberellin > biosynthesis > gibberellin 3-oxidase (2)
